Pathway: Aminoacyl-tRNA biosynthesis - Alienimonas californiensis
KEGG pathway acaf00970
Organism: Alienimonas californiensis (Prokaryotes > Bacteria > Planctomycetota > Alienimonas)
The steps and any description are KEGG's general ones. This genome's genes are matched to them by orthology.
Class: Genetic Information Processing > Translation

Reactions
* L-Tyrosine => L-Tyrosyl-tRNA(Tyr). ATP + L-Tyrosine + tRNA(Tyr) <=> AMP + Diphosphate + L-Tyrosyl-tRNA(Tyr) (R02918, EC 6.1.1.1). Catalysed by tyrosyl-tRNA synthetase: tyrS (CA12_39640).
* L-Alanine => L-Alanyl-tRNA. ATP + L-Alanine + tRNA(Ala) <=> AMP + Diphosphate + L-Alanyl-tRNA (R03038, EC 6.1.1.7). Catalysed by alanyl-tRNA synthetase: alaS (CA12_40750).
* L-Arginine => L-Arginyl-tRNA(Arg). ATP + L-Arginine + tRNA(Arg) <=> AMP + Diphosphate + L-Arginyl-tRNA(Arg) (R03646, EC 6.1.1.19). Catalysed by arginyl-tRNA synthetase: argS (CA12_26320).
* L-Asparagine => L-Asparaginyl-tRNA(Asn). ATP + L-Asparagine + tRNA(Asn) <=> AMP + Diphosphate + L-Asparaginyl-tRNA(Asn) (R03648, EC 6.1.1.22). Catalysed by asparaginyl-tRNA synthetase: asnS (CA12_38020).
* L-Asparaginyl-tRNA(Asn) => L-Aspartyl-tRNA(Asn). L-Asparaginyl-tRNA(Asn) + L-Glutamate + Orthophosphate + ADP <=> L-Aspartyl-tRNA(Asn) + L-Glutamine + ATP + H2O (R04212, EC 6.3.5.6). Catalysed by aspartyl-tRNA(Asn)/glutamyl-tRNA(Gln) amidotransferase subunit A: gatA_2 (CA12_36550); aspartyl-tRNA(Asn)/glutamyl-tRNA(Gln) amidotransferase subunit B: gatB (CA12_36560); aspartyl-tRNA(Asn)/glutamyl-tRNA(Gln) amidotransferase subunit C: gatC (CA12_36540).
* L-Cysteine => L-Cysteinyl-tRNA(Cys). ATP + L-Cysteine + tRNA(Cys) <=> AMP + Diphosphate + L-Cysteinyl-tRNA(Cys) (R03650, EC 6.1.1.16). Catalysed by cysteinyl-tRNA synthetase: cysS (CA12_05890).
* Glutaminyl-tRNA => L-Glutamyl-tRNA(Gln). Glutaminyl-tRNA + L-Glutamate + Orthophosphate + ADP <=> L-Glutamyl-tRNA(Gln) + L-Glutamine + ATP + H2O (R03905, EC 6.3.5.7). Catalysed by aspartyl-tRNA(Asn)/glutamyl-tRNA(Gln) amidotransferase subunit A: gatA_2; aspartyl-tRNA(Asn)/glutamyl-tRNA(Gln) amidotransferase subunit B: gatB; aspartyl-tRNA(Asn)/glutamyl-tRNA(Gln) amidotransferase subunit C: gatC.
* Glycine => Glycyl-tRNA(Gly). ATP + Glycine + tRNA(Gly) <=> AMP + Diphosphate + Glycyl-tRNA(Gly) (R03654, EC 6.1.1.14). Catalysed by glycyl-tRNA synthetase: glyQS (CA12_21580).
* L-Histidine => L-Histidyl-tRNA(His). ATP + L-Histidine + tRNA(His) <=> AMP + Diphosphate + L-Histidyl-tRNA(His) (R03655, EC 6.1.1.21). Catalysed by histidyl-tRNA synthetase: hisS (CA12_36300).
* L-Isoleucine => L-Isoleucyl-tRNA(Ile). ATP + L-Isoleucine + tRNA(Ile) <=> AMP + Diphosphate + L-Isoleucyl-tRNA(Ile) (R03656, EC 6.1.1.5). Catalysed by isoleucyl-tRNA synthetase: ileS (CA12_36870).
* L-Leucine => L-Leucyl-tRNA. ATP + L-Leucine + tRNA(Leu) <=> AMP + Diphosphate + L-Leucyl-tRNA (R03657, EC 6.1.1.4). Catalysed by leucyl-tRNA synthetase: leuS (CA12_25370).
* L-Lysine => L-Lysyl-tRNA. ATP + L-Lysine + tRNA(Lys) <=> AMP + Diphosphate + L-Lysyl-tRNA (R03658, EC 6.1.1.6). Catalysed by lysyl-tRNA synthetase, class II: lysS (CA12_17150).
* L-Methionine => L-Methionyl-tRNA. ATP + L-Methionine + tRNA(Met) <=> AMP + Diphosphate + L-Methionyl-tRNA (R03659, EC 6.1.1.10). Catalysed by methionyl-tRNA synthetase: metG (CA12_19710).
* L-Methionyl-tRNA + 10-Formyltetrahydrofolate <=> Tetrahydrofolate + N-Formylmethionyl-tRNA (R03940, EC 2.1.2.9). Catalysed by methionyl-tRNA formyltransferase: fmt (CA12_20220).
* L-Phenylalanine => L-Phenylalanyl-tRNA(Phe). ATP + L-Phenylalanine + tRNA(Phe) <=> AMP + Diphosphate + L-Phenylalanyl-tRNA(Phe) (R03660, EC 6.1.1.20). Catalysed by phenylalanyl-tRNA synthetase alpha chain: pheS (CA12_41780); phenylalanyl-tRNA synthetase beta chain: pheT (CA12_43200).
* L-Proline => L-Prolyl-tRNA(Pro). ATP + L-Proline + tRNA(Pro) <=> AMP + Diphosphate + L-Prolyl-tRNA(Pro) (R03661, EC 6.1.1.15). Catalysed by prolyl-tRNA synthetase: proS (CA12_39430).
* L-Serine => L-Seryl-tRNA(Ser). ATP + L-Serine + tRNA(Ser) <=> AMP + Diphosphate + L-Seryl-tRNA(Ser) (R03662, EC 6.1.1.11). Catalysed by seryl-tRNA synthetase: serS (CA12_23370).
* L-Threonine => L-Threonyl-tRNA(Thr). ATP + L-Threonine + tRNA(Thr) <=> AMP + Diphosphate + L-Threonyl-tRNA(Thr) (R03663, EC 6.1.1.3). Catalysed by threonyl-tRNA synthetase: thrS (CA12_30870).
* L-Tryptophan => L-Tryptophanyl-tRNA(Trp). ATP + L-Tryptophan + tRNA(Trp) <=> AMP + Diphosphate + L-Tryptophanyl-tRNA(Trp) (R03664, EC 6.1.1.2). Catalysed by tryptophanyl-tRNA synthetase: trpS (CA12_13820).
* L-Valine => L-Valyl-tRNA(Val). ATP + L-Valine + tRNA(Val) <=> AMP + Diphosphate + L-Valyl-tRNA(Val) (R03665, EC 6.1.1.9). Catalysed by valyl-tRNA synthetase: valS (CA12_42060).
* L-Aspartate => L-Aspartyl-tRNA(Asp). tRNA(Asp) + L-Aspartate + ATP <=> L-Aspartyl-tRNA(Asp) + Diphosphate + AMP (R05577, EC 6.1.1.12). Catalysed by aspartyl-tRNA synthetase: aspS (CA12_41940).
* L-Glutamate => L-Glutamyl-tRNA(Glu). tRNA(Glu) + L-Glutamate + ATP <=> L-Glutamyl-tRNA(Glu) + Diphosphate + AMP (R05578, EC 6.1.1.17). Catalysed by glutamyl-tRNA synthetase: gltX (CA12_06570).
* L-Serine => L-Seryl-tRNA(Sec). ATP + L-Serine + tRNA(Sec) <=> AMP + Diphosphate + L-Seryl-tRNA(Sec) (R08218, EC 6.1.1.11). Catalysed by seryl-tRNA synthetase: serS.
